Organism: Mus musculus (translated from human by orthology)
Evidence: text mining, prediction, high-throughput screens or automatic expansion of pathway diagrams; not curated as such by hand

Text-mined or predicted regulation:
Transcription factors without a cited paper, each regulates transcription of [this gene product]: Stat1 [PAZAR, DoRothEA confidence D]

Target: Or2b11
Identifier: Q7TS30